# Monobactam biosynthesis - Marinivivus vitaminiproducens
KEGG pathway mvp00261
Organism: Marinivivus vitaminiproducens (Prokaryotes > Bacteria > Alphaproteobacteria > Marinivivus)
Derived from the reference map by orthology, which does not show that the pathway is active here.
Only part of this genome's gene assignments is listed here.
Class: Metabolism > Biosynthesis of other secondary metabolites

## Reactions
(2S,4S)-4-Hydroxy-2,3,4,5-tetrahydrodipicolinate => 2,3,4,5-Tetrahydrodipicolinate. 2,3,4,5-Tetrahydrodipicolinate + NAD+ + H2O <=> (2S,4S)-4-Hydroxy-2,3,4,5-tetrahydrodipicolinate + NADH + H+ (R04198, EC 1.17.1.8). Catalysed by 4-hydroxy-tetrahydrodipicolinate reductase: dapB (P4R82_02585).
(2S,4S)-4-Hydroxy-2,3,4,5-tetrahydrodipicolinate => 2,3,4,5-Tetrahydrodipicolinate. 2,3,4,5-Tetrahydrodipicolinate + NADP+ + H2O <=> (2S,4S)-4-Hydroxy-2,3,4,5-tetrahydrodipicolinate + NADPH + H+ (R04199, EC 1.17.1.8). Catalysed by 4-hydroxy-tetrahydrodipicolinate reductase: dapB.
